Target: Slc11a2
Organism: Mus musculus (translated from human by orthology)
Identifier: P49282
Protein name: Natural resistance-associated macrophage protein 2

Regulation collected from pathway and interaction resources:
1. Myc (Myc proto-oncogene protein) activates Slc11a2 [SPIKE; PMID 17093053]
2. Wwp2 (NEDD4-like E3 ubiquitin-protein ligase WWP2) inhibits Slc11a2 [SIGNOR; PMID 18776082]
3. Signalling regulators without a cited paper, each activates Slc11a2: Arnt, Epas1 [Wang]
4. Ar (Androgen receptor) regulates transcription of Slc11a2 [HTRIdb; PMID 20610535]
5. Foxp3 (Forkhead box protein P3) regulates transcription of Slc11a2 [HTRIdb; PMID 20554955]
6. Transcription factors without a cited paper, each regulates transcription of Slc11a2: Epas1 [TFe, DoRothEA confidence A]